L-proline degradation into L-glutamate in Vreelandella hamiltonii

Class: Amino-acid degradation. Proteins placed by automatic annotation (unreviewed entries).

Sub-pathway: L-glutamate from L-proline
Step 2 of 2: L-glutamate gamma-semialdehyde dehydrogenase (EC 1.2.1.88); proline dehydrogenase (EC 1.5.5.2). Genes: GCM10007157_16270 (A0A8H9I4T6)
  L-glutamate 5-semialdehyde + NAD(+) + H2O = L-glutamate + NADH + 2 H(+) [RHEA:30235]
  L-proline + a quinone = (S)-1-pyrroline-5-carboxylate + a quinol + H(+) [RHEA:23784]
